Organism: Sequoiadendron giganteum
Source: MapMan bin assignment (PLAZA 5.0)

Genes assigned to this bin (1):
- SEGI_24162

MapMan bin: Photosynthesis > photophosphorylation > photosystem I > assembly and maintenance > assembly factor (Y3IP1)
Identifier: 1.1.4.3.6
Parent bin: Photosynthesis > photophosphorylation > photosystem I > assembly and maintenance
